Pathway: Purine metabolism - Lottia gigantea (owl limpet)
KEGG pathway lgi00230
Organism: Lottia gigantea (owl limpet) (Eukaryotes > Animals > other Protostomes > Mollusks)
Derived from the reference map by orthology, which does not show that the pathway is active here.
Class: Metabolism > Nucleotide metabolism

[De novo purine biosynthesis, PRPP + glutamine => IMP (module M00048, complete in this genome)]
1. 5-Phospho-alpha-D-ribose 1-diphosphate + L-Glutamine => 5-Phosphoribosylamine. 5-Phosphoribosylamine + Diphosphate + L-Glutamate <=> L-Glutamine + 5-Phospho-alpha-D-ribose 1-diphosphate + H2O (R01072, EC 2.4.2.14). Catalysed by amidophosphoribosyltransferase: LOTGIDRAFT_228583.
2. 5-Phosphoribosylamine => 5'-Phosphoribosylglycinamide. ATP + 5-Phosphoribosylamine + Glycine <=> ADP + Orthophosphate + 5'-Phosphoribosylglycinamide (R04144, EC 6.3.4.13). Catalysed by phosphoribosylamine--glycine ligase / phosphoribosylglycinamide formyltransferase / phosphoribosylformylglycinamidine cyclo-ligase: LOTGIDRAFT_207583.
3. 5'-Phosphoribosylglycinamide => 5'-Phosphoribosyl-N-formylglycinamide. 10-Formyltetrahydrofolate + 5'-Phosphoribosylglycinamide <=> Tetrahydrofolate + 5'-Phosphoribosyl-N-formylglycinamide (R04325, EC 2.1.2.2). Catalysed by phosphoribosylamine--glycine ligase / phosphoribosylglycinamide formyltransferase / phosphoribosylformylglycinamidine cyclo-ligase: LOTGIDRAFT_207583.
4. 5'-Phosphoribosyl-N-formylglycinamide => 2-(Formamido)-N1-(5'-phosphoribosyl)acetamidine. ATP + 5'-Phosphoribosyl-N-formylglycinamide + L-Glutamine + H2O <=> ADP + Orthophosphate + 2-(Formamido)-N1-(5'-phosphoribosyl)acetamidine + L-Glutamate (R04463, EC 6.3.5.3). Catalysed by phosphoribosylformylglycinamidine synthase: LOTGIDRAFT_172386.
5. 2-(Formamido)-N1-(5'-phosphoribosyl)acetamidine => Aminoimidazole ribotide. ATP + 2-(Formamido)-N1-(5'-phosphoribosyl)acetamidine <=> ADP + Orthophosphate + Aminoimidazole ribotide (R04208, EC 6.3.3.1). Catalysed by phosphoribosylamine--glycine ligase / phosphoribosylglycinamide formyltransferase / phosphoribosylformylglycinamidine cyclo-ligase: LOTGIDRAFT_207583.
6. Aminoimidazole ribotide => 5-Carboxyamino-1-(5-phospho-D-ribosyl)imidazole. Reaction R07404. No gene is listed for this step.
7. 5-Carboxyamino-1-(5-phospho-D-ribosyl)imidazole <=> 1-(5-Phospho-D-ribosyl)-5-amino-4-imidazolecarboxylate. Reaction R07405. No gene is listed for this step.
Alternative to steps 6-7: Aminoimidazole ribotide <=> 1-(5-Phospho-D-ribosyl)-5-amino-4-imidazolecarboxylate. 1-(5-Phospho-D-ribosyl)-5-amino-4-imidazolecarboxylate <=> Aminoimidazole ribotide + CO2 (R04209, EC 4.1.1.21). Catalysed by phosphoribosylaminoimidazole carboxylase / phosphoribosylaminoimidazole-succinocarboxamide synthase: LOTGIDRAFT_182233.
8. 1-(5-Phospho-D-ribosyl)-5-amino-4-imidazolecarboxylate <=> 1-(5'-Phosphoribosyl)-5-amino-4-(N-succinocarboxamide)-imidazole. ATP + 1-(5-Phospho-D-ribosyl)-5-amino-4-imidazolecarboxylate + L-Aspartate <=> ADP + Orthophosphate + 1-(5'-Phosphoribosyl)-5-amino-4-(N-succinocarboxamide)-imidazole (R04591, EC 6.3.2.6). Catalysed by phosphoribosylaminoimidazole carboxylase / phosphoribosylaminoimidazole-succinocarboxamide synthase: LOTGIDRAFT_182233.
9. 1-(5'-Phosphoribosyl)-5-amino-4-(N-succinocarboxamide)-imidazole <=> 1-(5'-Phosphoribosyl)-5-amino-4-imidazolecarboxamide. 1-(5'-Phosphoribosyl)-5-amino-4-(N-succinocarboxamide)-imidazole <=> Fumarate + 1-(5'-Phosphoribosyl)-5-amino-4-imidazolecarboxamide (R04559, EC 4.3.2.2). Catalysed by adenylosuccinate lyase: LOTGIDRAFT_110374.
10. 1-(5'-Phosphoribosyl)-5-amino-4-imidazolecarboxamide => 1-(5'-Phosphoribosyl)-5-formamido-4-imidazolecarboxamide. 10-Formyltetrahydrofolate + 1-(5'-Phosphoribosyl)-5-amino-4-imidazolecarboxamide <=> Tetrahydrofolate + 1-(5'-Phosphoribosyl)-5-formamido-4-imidazolecarboxamide (R04560, EC 2.1.2.3). Catalysed by phosphoribosylaminoimidazolecarboxamide formyltransferase / IMP cyclohydrolase: LOTGIDRAFT_217098.
11. 1-(5'-Phosphoribosyl)-5-formamido-4-imidazolecarboxamide <=> IMP. IMP + H2O <=> 1-(5'-Phosphoribosyl)-5-formamido-4-imidazolecarboxamide (R01127, EC 3.5.4.10). Catalysed by phosphoribosylaminoimidazolecarboxamide formyltransferase / IMP cyclohydrolase: LOTGIDRAFT_217098.

[Adenine ribonucleotide degradation, AMP => Urate (module M00958, complete in this genome)]
1. AMP => IMP. AMP + H2O <=> IMP + Ammonia (R00181, EC 3.5.4.6). Catalysed by AMP deaminase: LOTGIDRAFT_137775.
2. IMP => Inosine. IMP + H2O <=> Inosine + Orthophosphate (R01126, EC 3.1.3.5). Catalysed by 5'-nucleotidase: LOTGIDRAFT_162045, LOTGIDRAFT_169666, LOTGIDRAFT_190218, LOTGIDRAFT_197614, LOTGIDRAFT_209952; 5'-nucleotidase: LOTGIDRAFT_82528.
3. From the substrate of step 1: AMP => Adenosine. AMP + H2O <=> Adenosine + Orthophosphate (R00183, EC 3.1.3.5). Catalysed by 5'-nucleotidase: LOTGIDRAFT_162045, LOTGIDRAFT_169666, LOTGIDRAFT_190218, LOTGIDRAFT_197614, LOTGIDRAFT_209952; 5'-nucleotidase: LOTGIDRAFT_82528.
4. Adenosine => Inosine. Adenosine + H2O <=> Inosine + Ammonia (R01560, EC 3.5.4.4). Catalysed by adenosine deaminase: LOTGIDRAFT_138054, LOTGIDRAFT_171847; adenosine deaminase CECR1: LOTGIDRAFT_163013, LOTGIDRAFT_215090.
5. Inosine <=> Hypoxanthine. Inosine + Orthophosphate <=> Hypoxanthine + alpha-D-Ribose 1-phosphate (R01863, EC 2.4.2.1). Catalysed by purine-nucleoside phosphorylase: LOTGIDRAFT_161701, LOTGIDRAFT_223434.
6. Hypoxanthine => Xanthine. Hypoxanthine + NAD+ + H2O <=> Xanthine + NADH + H+ (R01768, EC 1.17.1.4). Catalysed by xanthine dehydrogenase/oxidase: LOTGIDRAFT_131803, LOTGIDRAFT_142910, LOTGIDRAFT_160669, LOTGIDRAFT_221063, LOTGIDRAFT_226623, LOTGIDRAFT_231915. Alternatively: Hypoxanthine + Oxygen + H2O <=> Xanthine + Hydrogen peroxide (R01769, EC 1.17.3.2). Catalysed by xanthine dehydrogenase/oxidase: LOTGIDRAFT_131803, LOTGIDRAFT_142910, LOTGIDRAFT_160669, LOTGIDRAFT_221063, LOTGIDRAFT_226623, LOTGIDRAFT_231915.
7. Xanthine => Urate. Xanthine + NAD+ + H2O <=> Urate + NADH + H+ (R02103, EC 1.17.1.4). Catalysed by xanthine dehydrogenase/oxidase: LOTGIDRAFT_131803, LOTGIDRAFT_142910, LOTGIDRAFT_160669, LOTGIDRAFT_221063, LOTGIDRAFT_226623, LOTGIDRAFT_231915. Alternatively: Xanthine + H2O + Oxygen <=> Urate + Hydrogen peroxide (R02107, EC 1.17.3.2). Catalysed by xanthine dehydrogenase/oxidase: LOTGIDRAFT_131803, LOTGIDRAFT_142910, LOTGIDRAFT_160669, LOTGIDRAFT_221063, LOTGIDRAFT_226623, LOTGIDRAFT_231915.

[Adenine ribonucleotide biosynthesis, IMP => ADP,ATP (module M00049, complete in this genome)]
1. IMP => N6-(1,2-Dicarboxyethyl)-AMP. GTP + IMP + L-Aspartate <=> GDP + Orthophosphate + N6-(1,2-Dicarboxyethyl)-AMP (R01135, EC 6.3.4.4). Catalysed by adenylosuccinate synthase: LOTGIDRAFT_220834.
2. N6-(1,2-Dicarboxyethyl)-AMP => AMP. N6-(1,2-Dicarboxyethyl)-AMP <=> Fumarate + AMP (R01083, EC 4.3.2.2). Catalysed by adenylosuccinate lyase: LOTGIDRAFT_110374.
3. AMP <=> ADP. ATP + AMP <=> 2 ADP (R00127, EC 2.7.4.3). Catalysed by adenylate kinase: LOTGIDRAFT_113888, LOTGIDRAFT_188991, LOTGIDRAFT_195378, LOTGIDRAFT_199862, LOTGIDRAFT_207121; adenylate kinase: LOTGIDRAFT_207723; adenylate/nucleoside-diphosphate kinase: LOTGIDRAFT_105959, LOTGIDRAFT_62291. Alternatively: Nucleoside triphosphate + AMP <=> NDP + ADP (R00333, EC 2.7.4.10). Catalysed by nucleoside-triphosphate--adenylate kinase: LOTGIDRAFT_230595.
4. ADP <=> ATP. ATP + NDP <=> ADP + Nucleoside triphosphate (R00331, EC 2.7.4.6). Catalysed by nucleoside-diphosphate kinase: LOTGIDRAFT_112601, LOTGIDRAFT_187020, LOTGIDRAFT_205662; adenylate/nucleoside-diphosphate kinase: LOTGIDRAFT_105959, LOTGIDRAFT_62291.

[Guanine ribonucleotide degradation, GMP => Urate (module M00959, complete in this genome)]
1. GMP => Guanosine. GMP + H2O <=> Guanosine + Orthophosphate (R01227, EC 3.1.3.5). Catalysed by 5'-nucleotidase: LOTGIDRAFT_162045, LOTGIDRAFT_169666, LOTGIDRAFT_190218, LOTGIDRAFT_197614, LOTGIDRAFT_209952; 5'-nucleotidase: LOTGIDRAFT_82528.
2. Guanosine <=> Guanine. Guanosine + Orthophosphate <=> Guanine + alpha-D-Ribose 1-phosphate (R02147, EC 2.4.2.1). Catalysed by purine-nucleoside phosphorylase: LOTGIDRAFT_161701, LOTGIDRAFT_223434.
3. Guanine => Xanthine. Guanine + H2O <=> Xanthine + Ammonia (R01676, EC 3.5.4.3). Catalysed by guanine deaminase: LOTGIDRAFT_113990.
4. Xanthine => Urate. Reaction R02103 (LOTGIDRAFT_131803, LOTGIDRAFT_142910, LOTGIDRAFT_160669, LOTGIDRAFT_221063, LOTGIDRAFT_226623, LOTGIDRAFT_231915), as in step 7 of module M00958. Alternatively: Reaction R02107 (LOTGIDRAFT_131803, LOTGIDRAFT_142910, LOTGIDRAFT_160669, LOTGIDRAFT_221063, LOTGIDRAFT_226623, LOTGIDRAFT_231915), as in step 7 of module M00958.

[Deoxyribonucleotide biosynthesis, ADP/GDP/CDP/UDP => dATP/dGTP/dCTP/dUTP (module M00053, complete in this genome)]
1. ADP => dADP. dADP + Thioredoxin disulfide + H2O <=> Thioredoxin + ADP (R02017, EC 1.17.4.1). Catalysed by ribonucleoside-diphosphate reductase subunit M1: LOTGIDRAFT_206843; ribonucleoside-diphosphate reductase subunit M2: LOTGIDRAFT_178434.
2. dADP <=> dATP. ATP + dADP <=> ADP + dATP (R01137, EC 2.7.4.6). Catalysed by nucleoside-diphosphate kinase: LOTGIDRAFT_112601, LOTGIDRAFT_187020, LOTGIDRAFT_205662; adenylate/nucleoside-diphosphate kinase: LOTGIDRAFT_105959, LOTGIDRAFT_62291.
3. New starting compound: GDP => dGDP. dGDP + Thioredoxin disulfide + H2O <=> GDP + Thioredoxin (R02019, EC 1.17.4.1). Catalysed by ribonucleoside-diphosphate reductase subunit M1: LOTGIDRAFT_206843; ribonucleoside-diphosphate reductase subunit M2: LOTGIDRAFT_178434.
4. dGDP <=> dGTP. ATP + dGDP <=> ADP + dGTP (R01857, EC 2.7.4.6). Catalysed by nucleoside-diphosphate kinase: LOTGIDRAFT_112601, LOTGIDRAFT_187020, LOTGIDRAFT_205662; adenylate/nucleoside-diphosphate kinase: LOTGIDRAFT_105959, LOTGIDRAFT_62291.
5. New starting compound: CDP => dCDP. dCDP + Thioredoxin disulfide + H2O <=> Thioredoxin + CDP (R02024, EC 1.17.4.1). Catalysed by ribonucleoside-diphosphate reductase subunit M1: LOTGIDRAFT_206843; ribonucleoside-diphosphate reductase subunit M2: LOTGIDRAFT_178434.
6. dCDP => dCTP. ATP + dCDP <=> ADP + dCTP (R02326, EC 2.7.4.6). Catalysed by nucleoside-diphosphate kinase: LOTGIDRAFT_112601, LOTGIDRAFT_187020, LOTGIDRAFT_205662; adenylate/nucleoside-diphosphate kinase: LOTGIDRAFT_105959, LOTGIDRAFT_62291.
7. New starting compound: UDP => dUDP. dUDP + Thioredoxin disulfide + H2O <=> Thioredoxin + UDP (R02018, EC 1.17.4.1). Catalysed by ribonucleoside-diphosphate reductase subunit M1: LOTGIDRAFT_206843; ribonucleoside-diphosphate reductase subunit M2: LOTGIDRAFT_178434.
8. dUDP => dUTP. ATP + dUDP <=> ADP + dUTP (R02331, EC 2.7.4.6). Catalysed by nucleoside-diphosphate kinase: LOTGIDRAFT_112601, LOTGIDRAFT_187020, LOTGIDRAFT_205662; adenylate/nucleoside-diphosphate kinase: LOTGIDRAFT_105959, LOTGIDRAFT_62291.

[Guanine ribonucleotide biosynthesis, IMP => GDP,GTP (module M00050, partly present)]
1. IMP => Xanthosine 5'-phosphate. IMP + NAD+ + H2O <=> Xanthosine 5'-phosphate + NADH + H+ (R01130, EC 1.1.1.205). Catalysed by IMP dehydrogenase: LOTGIDRAFT_134377.
2. Xanthosine 5'-phosphate => GMP. ATP + Xanthosine 5'-phosphate + Ammonia <=> AMP + Diphosphate + GMP (R01230, EC 6.3.5.2). Catalysed by GMP synthase (glutamine-hydrolysing): LOTGIDRAFT_223436. Alternatively: ATP + Xanthosine 5'-phosphate + L-Glutamine + H2O <=> AMP + Diphosphate + GMP + L-Glutamate (R01231, EC 6.3.5.2). Catalysed by GMP synthase (glutamine-hydrolysing): LOTGIDRAFT_223436.
3. GMP <=> GDP. Reaction R00332. No gene is listed for this step.
4. GDP <=> GTP. ATP + GDP <=> ADP + GTP (R00330, EC 2.7.4.6). Catalysed by nucleoside-diphosphate kinase: LOTGIDRAFT_112601, LOTGIDRAFT_187020, LOTGIDRAFT_205662; adenylate/nucleoside-diphosphate kinase: LOTGIDRAFT_105959, LOTGIDRAFT_62291.

[Further reactions]
D-Ribose 5-phosphate => 5-Phospho-alpha-D-ribose 1-diphosphate. ATP + D-Ribose 5-phosphate <=> AMP + 5-Phospho-alpha-D-ribose 1-diphosphate (R01049, EC 2.7.6.1). Catalysed by ribose-phosphate pyrophosphokinase: LOTGIDRAFT_223903.
1-(5'-Phosphoribosyl)-5-amino-4-imidazolecarboxamide <=> 5-Amino-4-imidazolecarboxyamide. 1-(5'-Phosphoribosyl)-5-amino-4-imidazolecarboxamide + Diphosphate <=> 5-Amino-4-imidazolecarboxyamide + 5-Phospho-alpha-D-ribose 1-diphosphate (R04378, EC 2.4.2.7). Catalysed by adenine phosphoribosyltransferase: LOTGIDRAFT_229807.
Hypoxanthine => IMP. IMP + Diphosphate <=> Hypoxanthine + 5-Phospho-alpha-D-ribose 1-diphosphate (R01132, EC 2.4.2.8). Catalysed by hypoxanthine phosphoribosyltransferase: LOTGIDRAFT_225737.
Adenine <=> Deoxyadenosine. Deoxyadenosine + Orthophosphate <=> Adenine + 2-Deoxy-D-ribose 1-phosphate (R02557, EC 2.4.2.1). Catalysed by purine-nucleoside phosphorylase: LOTGIDRAFT_161701, LOTGIDRAFT_223434.
dAMP <=> dADP. ATP + dAMP <=> ADP + dADP (R01547, EC 2.7.4.3). Catalysed by adenylate kinase: LOTGIDRAFT_113888, LOTGIDRAFT_188991, LOTGIDRAFT_195378, LOTGIDRAFT_199862, LOTGIDRAFT_207121; adenylate kinase: LOTGIDRAFT_207723; adenylate/nucleoside-diphosphate kinase: LOTGIDRAFT_105959, LOTGIDRAFT_62291.
dAMP <=> Deoxyadenosine. dAMP + H2O <=> Deoxyadenosine + Orthophosphate (R02088, EC 3.1.3.5, 3.1.3.89). Catalysed by 5'-nucleotidase: LOTGIDRAFT_162045, LOTGIDRAFT_169666, LOTGIDRAFT_190218, LOTGIDRAFT_197614, LOTGIDRAFT_209952; 5'-deoxynucleotidase: LOTGIDRAFT_167561; 5'-nucleotidase: LOTGIDRAFT_82528.
Deoxyadenosine => Deoxyinosine. Deoxyadenosine + H2O <=> Deoxyinosine + Ammonia (R02556, EC 3.5.4.4). Catalysed by adenosine deaminase: LOTGIDRAFT_138054, LOTGIDRAFT_171847; adenosine deaminase CECR1: LOTGIDRAFT_163013, LOTGIDRAFT_215090.
Deoxyinosine <=> Hypoxanthine. Deoxyinosine + Orthophosphate <=> Hypoxanthine + 2-Deoxy-D-ribose 1-phosphate (R02748, EC 2.4.2.1). Catalysed by purine-nucleoside phosphorylase: LOTGIDRAFT_161701, LOTGIDRAFT_223434.
Adenine => 8-Hydroxyadenine. Adenine + NAD+ + H2O <=> 8-Hydroxyadenine + NADH + H+ (R12987, EC 1.17.1.4). Catalysed by xanthine dehydrogenase/oxidase: LOTGIDRAFT_131803, LOTGIDRAFT_142910, LOTGIDRAFT_160669, LOTGIDRAFT_221063, LOTGIDRAFT_226623, LOTGIDRAFT_231915.
8-Hydroxyadenine => 2,8-Dihydroxyadenine. 8-Hydroxyadenine + NAD+ + H2O <=> 2,8-Dihydroxyadenine + NADH + H+ (R12988, EC 1.17.1.4). Catalysed by xanthine dehydrogenase/oxidase: LOTGIDRAFT_131803, LOTGIDRAFT_142910, LOTGIDRAFT_160669, LOTGIDRAFT_221063, LOTGIDRAFT_226623, LOTGIDRAFT_231915.
8-Hydroxyadenine => 2,8-Dihydroxyadenine. 8-Hydroxyadenine + H2O + Oxygen <=> 2,8-Dihydroxyadenine + Hydrogen peroxide (R12990, EC 1.17.3.2). Catalysed by xanthine dehydrogenase/oxidase: LOTGIDRAFT_131803, LOTGIDRAFT_142910, LOTGIDRAFT_160669, LOTGIDRAFT_221063, LOTGIDRAFT_226623, LOTGIDRAFT_231915.
Adenine => 8-Hydroxyadenine. Adenine + H2O + Oxygen <=> 8-Hydroxyadenine + Hydrogen peroxide (R12989, EC 1.17.3.2). Catalysed by xanthine dehydrogenase/oxidase: LOTGIDRAFT_131803, LOTGIDRAFT_142910, LOTGIDRAFT_160669, LOTGIDRAFT_221063, LOTGIDRAFT_226623, LOTGIDRAFT_231915.
AMP <=> Adenine. AMP + Diphosphate <=> Adenine + 5-Phospho-alpha-D-ribose 1-diphosphate (R00190, EC 2.4.2.7). Catalysed by adenine phosphoribosyltransferase: LOTGIDRAFT_229807.
Adenosine <=> AMP. ATP + Adenosine <=> ADP + AMP (R00185, EC 2.7.1.20). Catalysed by adenosine kinase: LOTGIDRAFT_179011, LOTGIDRAFT_210552.
Adenosine <=> Adenine. Adenosine + Orthophosphate <=> Adenine + alpha-D-Ribose 1-phosphate (R01561, EC 2.4.2.1). Catalysed by purine-nucleoside phosphorylase: LOTGIDRAFT_161701, LOTGIDRAFT_223434.
Xanthine => Xanthosine 5'-phosphate. Xanthosine 5'-phosphate + Diphosphate <=> Xanthine + 5-Phospho-alpha-D-ribose 1-diphosphate (R02142, EC 2.4.2.8). Catalysed by hypoxanthine phosphoribosyltransferase: LOTGIDRAFT_225737.
Xanthosine 5'-phosphate => Xanthosine. Xanthosine 5'-phosphate + H2O <=> Xanthosine + Orthophosphate (R02719, EC 3.1.3.5). Catalysed by 5'-nucleotidase: LOTGIDRAFT_162045, LOTGIDRAFT_169666, LOTGIDRAFT_190218, LOTGIDRAFT_197614, LOTGIDRAFT_209952; 5'-nucleotidase: LOTGIDRAFT_82528.
Xanthosine <=> Xanthine. Xanthosine + Orthophosphate <=> Xanthine + alpha-D-Ribose 1-phosphate (R02297, EC 2.4.2.1). Catalysed by purine-nucleoside phosphorylase: LOTGIDRAFT_161701, LOTGIDRAFT_223434.
Urea => HCO3- + Ammonia. Urea + 2 H2O <=> HCO3- + 2 Ammonia (R13420, EC 3.5.1.5). Catalysed by urease: LOTGIDRAFT_105464.
ADP => AMP. ADP + H2O <=> AMP + Orthophosphate (R00122, EC 3.6.1.5). Catalysed by apyrase: LOTGIDRAFT_114621.
ATP => ADP. ATP + H2O <=> ADP + Orthophosphate (R00086, EC 3.6.1.15, 3.6.1.5). Catalysed by apyrase: LOTGIDRAFT_114621; nucleoside-triphosphatase: LOTGIDRAFT_223139.
ATP => 3',5'-Cyclic AMP. ATP <=> 3',5'-Cyclic AMP + Diphosphate (R00089, EC 4.6.1.1). Catalysed by adenylate cyclase 1: LOTGIDRAFT_141290; adenylate cyclase 2: LOTGIDRAFT_115371; adenylate cyclase 5: LOTGIDRAFT_135033; adenylate cyclase 9: LOTGIDRAFT_136233.
3',5'-Cyclic AMP => AMP. 3',5'-Cyclic AMP + H2O <=> AMP (R00191, EC 3.1.4.17, 3.1.4.53). Catalysed by cAMP-specific phosphodiesterase 4: LOTGIDRAFT_112143; dual 3',5'-cyclic-AMP and -GMP phosphodiesterase 11: LOTGIDRAFT_156431, LOTGIDRAFT_236563; calcium/calmodulin-dependent 3',5'-cyclic nucleotide phosphodiesterase: LOTGIDRAFT_138753; cGMP-dependent 3',5'-cyclic phosphodiesterase: LOTGIDRAFT_191781; high affinity cAMP-specific and IBMX-insensitive 3',5'-cyclic phosphodiesterase 8: LOTGIDRAFT_126656; cAMP and cAMP-inhibited cGMP 3',5'-cyclic phosphodiesterase 10: LOTGIDRAFT_106271, LOTGIDRAFT_228056, LOTGIDRAFT_228057; cGMP-inhibited 3',5'-cyclic phosphodiesterase A: LOTGIDRAFT_133480.
GMP => IMP. IMP + Ammonia + NADP+ <=> GMP + NADPH + H+ (R01134, EC 1.7.1.7). Catalysed by GMP reductase: LOTGIDRAFT_184590.
Guanine => GMP. GMP + Diphosphate <=> Guanine + 5-Phospho-alpha-D-ribose 1-diphosphate (R01229, EC 2.4.2.8). Catalysed by hypoxanthine phosphoribosyltransferase: LOTGIDRAFT_225737.
GDP => GMP. GDP + H2O <=> GMP + Orthophosphate (R00328, EC 3.6.1.5, 3.6.1.6). Catalysed by apyrase: LOTGIDRAFT_114621; ectonucleoside triphosphate diphosphohydrolase 4: LOTGIDRAFT_123541.
dGMP <=> Deoxyguanosine. dGMP + H2O <=> Deoxyguanosine + Orthophosphate (R01968, EC 3.1.3.5, 3.1.3.89). Catalysed by 5'-nucleotidase: LOTGIDRAFT_162045, LOTGIDRAFT_169666, LOTGIDRAFT_190218, LOTGIDRAFT_197614, LOTGIDRAFT_209952; 5'-deoxynucleotidase: LOTGIDRAFT_167561; 5'-nucleotidase: LOTGIDRAFT_82528.
N6-Succino-2-amino-2'-deoxyadenylate => dZMP. N6-Succino-2-amino-2'-deoxyadenylate <=> dZMP + Fumarate (R12851, EC 4.3.2.2). Catalysed by adenylosuccinate lyase: LOTGIDRAFT_110374.
dZDP => dZTP. dZDP + ATP <=> dZTP + ADP (R12853, EC 2.7.4.6). Catalysed by nucleoside-diphosphate kinase: LOTGIDRAFT_112601, LOTGIDRAFT_187020, LOTGIDRAFT_205662.
Deoxyguanosine <=> Guanine. Deoxyguanosine + Orthophosphate <=> Guanine + 2-Deoxy-D-ribose 1-phosphate (R01969, EC 2.4.2.1). Catalysed by purine-nucleoside phosphorylase: LOTGIDRAFT_161701, LOTGIDRAFT_223434.
GTP => GDP. GTP + H2O <=> GDP + Orthophosphate (R00335, EC 3.6.1.5). Catalysed by apyrase: LOTGIDRAFT_114621.
Guanosine 3',5'-bis(diphosphate) <=> GDP. Guanosine 3',5'-bis(diphosphate) + H2O <=> GDP + Diphosphate (R00336, EC 3.1.7.2). Catalysed by guanosine-3',5'-bis(diphosphate) 3'-pyrophosphohydrolase: LOTGIDRAFT_172328.
GTP => 3',5'-Cyclic GMP. GTP <=> 3',5'-Cyclic GMP + Diphosphate (R00434, EC 4.6.1.1, 4.6.1.2). Catalysed by guanylate cyclase, other: LOTGIDRAFT_104058, LOTGIDRAFT_108278, LOTGIDRAFT_221869, LOTGIDRAFT_236119, LOTGIDRAFT_91228; adenylate cyclase 1: LOTGIDRAFT_141290; adenylate cyclase 2: LOTGIDRAFT_115371; adenylate cyclase 5: LOTGIDRAFT_135033; adenylate cyclase 9: LOTGIDRAFT_136233; guanylate cyclase soluble subunit alpha: LOTGIDRAFT_111288; guanylate cyclase soluble subunit beta: LOTGIDRAFT_111502, LOTGIDRAFT_119983, LOTGIDRAFT_129572, LOTGIDRAFT_142368; guanylate cyclase 2F: LOTGIDRAFT_109732; atrial natriuretic peptide receptor 1: LOTGIDRAFT_140809, LOTGIDRAFT_153062; atrial natriuretic peptide receptor 2: LOTGIDRAFT_104429.
3',5'-Cyclic GMP => GMP. 3',5'-Cyclic GMP + H2O <=> GMP (R01234, EC 3.1.4.17, 3.1.4.35). Catalysed by dual 3',5'-cyclic-AMP and -GMP phosphodiesterase 11: LOTGIDRAFT_156431, LOTGIDRAFT_236563; calcium/calmodulin-dependent 3',5'-cyclic nucleotide phosphodiesterase: LOTGIDRAFT_138753; retinal rod rhodopsin-sensitive cGMP 3',5'-cyclic phosphodiesterase subunit delta: LOTGIDRAFT_228769; high affinity cGMP-specific 3',5'-cyclic phosphodiesterase 9: LOTGIDRAFT_132989, LOTGIDRAFT_157364, LOTGIDRAFT_183841; cGMP-specific 3',5'-cyclic phosphodiesterase, invertebrate: LOTGIDRAFT_222072, LOTGIDRAFT_71258; cGMP-dependent 3',5'-cyclic phosphodiesterase: LOTGIDRAFT_191781; cAMP and cAMP-inhibited cGMP 3',5'-cyclic phosphodiesterase 10: LOTGIDRAFT_106271, LOTGIDRAFT_228056, LOTGIDRAFT_228057; cGMP-inhibited 3',5'-cyclic phosphodiesterase A: LOTGIDRAFT_133480.
P1,P3-Bis(5'-adenosyl) triphosphate => ADP. P1,P3-Bis(5'-adenosyl) triphosphate + H2O <=> ADP + AMP (R00187, EC 3.6.1.29). Catalysed by bis(5'-adenosyl)-triphosphatase: LOTGIDRAFT_116186.
ITP => IDP. ITP + H2O <=> IDP + Orthophosphate (R00719, EC 3.6.1.5). Catalysed by apyrase: LOTGIDRAFT_114621.
IDP <=> ITP. ATP + IDP <=> ADP + ITP (R00722, EC 2.7.4.6). Catalysed by nucleoside-diphosphate kinase: LOTGIDRAFT_112601, LOTGIDRAFT_187020, LOTGIDRAFT_205662; adenylate/nucleoside-diphosphate kinase: LOTGIDRAFT_105959, LOTGIDRAFT_62291.
IDP => IMP. IDP + H2O <=> IMP + Orthophosphate (R00961, EC 3.6.1.5, 3.6.1.6, 3.6.1.64). Catalysed by apyrase: LOTGIDRAFT_114621; ectonucleoside triphosphate diphosphohydrolase 4: LOTGIDRAFT_123541; U8 snoRNA-decapping enzyme: LOTGIDRAFT_116649.
ADP-ribose => D-Ribose 5-phosphate. ADP-ribose + H2O <=> AMP + D-Ribose 5-phosphate (R01054, EC 3.6.1.13, 3.6.1.53). Catalysed by manganese-dependent ADP-ribose/CDP-alcohol diphosphatase: LOTGIDRAFT_149678; ADP-ribose diphosphatase / 8-oxo-dGDP phosphatase / ADP-D-ribose pyrophosphorylase: LOTGIDRAFT_204741; ADP-ribose diphosphatase: LOTGIDRAFT_117098, LOTGIDRAFT_175816.
alpha-D-Ribose 1-phosphate <=> D-Ribose 5-phosphate (R01057, EC 5.4.2.2, 5.4.2.7). Catalysed by phosphoglucomutase: LOTGIDRAFT_102562; phosphoglucomutase / phosphopentomutase: LOTGIDRAFT_189430.
dIDP <=> dITP. ATP + dIDP <=> ADP + dITP (R03530, EC 2.7.4.6). Catalysed by nucleoside-diphosphate kinase: LOTGIDRAFT_112601, LOTGIDRAFT_187020, LOTGIDRAFT_205662; adenylate/nucleoside-diphosphate kinase: LOTGIDRAFT_105959, LOTGIDRAFT_62291.
dIDP => 2'-Deoxyinosine 5'-phosphate. dIDP + H2O <=> 2'-Deoxyinosine 5'-phosphate + Orthophosphate (R10235, EC 3.6.1.64). Catalysed by U8 snoRNA-decapping enzyme: LOTGIDRAFT_116649.
Sulfate => Adenylyl sulfate. ATP + Sulfate <=> Diphosphate + Adenylyl sulfate (R00529, EC 2.7.7.4). Catalysed by 3'-phosphoadenosine 5'-phosphosulfate synthase: LOTGIDRAFT_230274.
Adenylyl sulfate => 3'-Phosphoadenylyl sulfate. ATP + Adenylyl sulfate <=> ADP + 3'-Phosphoadenylyl sulfate (R00509, EC 2.7.1.25). Catalysed by 3'-phosphoadenosine 5'-phosphosulfate synthase: LOTGIDRAFT_230274.

[Modules complete in this genome]
De novo purine biosynthesis, PRPP + glutamine => IMP (M00048)
Adenine ribonucleotide biosynthesis, IMP => ADP,ATP (M00049)
Deoxyribonucleotide biosynthesis, ADP/GDP/CDP/UDP => dATP/dGTP/dCTP/dUTP (M00053)
PRPP biosynthesis, ribose-5P => PRPP (M00005)
Guanine ribonucleotide degradation, GMP => Urate (M00959)
Adenine ribonucleotide degradation, AMP => Urate (M00958)
